Organism: Fragaria vesca
Source: MapMan bin assignment (PLAZA 5.0)

Genes assigned to this bin (1):
- FvH4_7g02370

MapMan bin: Phytohormone action > abscisic acid > biosynthesis > xanthoxin oxidase (ABA2)
Identifier: 11.1.1.5
Parent bin: Phytohormone action > abscisic acid > biosynthesis
